# Cell cycle organisation > cytokinesis > preprophase microtubule organization

Organism: Amborella trichopoda
Source: MapMan bin assignment (PLAZA 5.0)

Cell cycle organisation > cytokinesis > preprophase microtubule organization > microtubule-associated protein (MOR1) (1):
- ATR1127G018

Cell cycle organisation > cytokinesis > preprophase microtubule organization > TON1-TRM-PP2A (TTP) preprophase band formation complex (7):
ATR0001G018, ATR0051G041, ATR0177G034, ATR0580G331, ATR0594G132, ATR0706G214, ATR0829G168

Cell cycle organisation > cytokinesis > preprophase microtubule organization > mitosis division plane protein (TAN1) (1):
- ATR0626G214

Cell cycle organisation > cytokinesis > preprophase microtubule organization > microtubule orientation regulator (CLASP) (1):
ATR0787G124

Cell cycle organisation > cytokinesis > preprophase microtubule organization > microtubule orientation-stabilizing factor (SABRE) (1):
- ATR0767G155

Cell cycle organisation > cytokinesis > preprophase microtubule organization > microtubule-based motor protein (Kinesin-14) (1):
ATR1088G030

Identifier: 13.4.1
Parent bin: Cell cycle organisation > cytokinesis
Child terms with annotated genes: Cell cycle organisation > cytokinesis > preprophase microtubule organization > microtubule-associated protein (MOR1) (1); Cell cycle organisation > cytokinesis > preprophase microtubule organization > TON1-TRM-PP2A (TTP) preprophase band formation complex (7); Cell cycle organisation > cytokinesis > preprophase microtubule organization > mitosis division plane protein (TAN1) (1); Cell cycle organisation > cytokinesis > preprophase microtubule organization > microtubule orientation regulator (CLASP) (1); Cell cycle organisation > cytokinesis > preprophase microtubule organization > microtubule orientation-stabilizing factor (SABRE) (1); Cell cycle organisation > cytokinesis > preprophase microtubule organization > microtubule-based motor protein (Kinesin-14) (1)
